One subsystem of EMBL GEMs Lampropedia cohaerens CT6, a genome-scale metabolic model of Lampropedia cohaerens CT6: 19 reactions and 17 genes.
The model file names no subsystems; reactions are grouped by the subsystem or pathway that their identifiers have in BiGG, VMH, KEGG or MetaCyc, so a group may be only a fragment of its pathway.

reaction | equation | compartment | EC | gene rule | PMID
3-hydroxyisobutyryl-CoA hydrolase | H2O + (S)-3-Hydroxyisobutyryl-CoA -> CoA + H+ + 3-Hydroxy-2-methylpropanoate | cytosol | 3.1.2.4 | - | -
3-hydroxyisobutyrate dehydrogenase | NAD+ + 3-Hydroxy-2-methylpropanoate -> H+ + NADH + (S)-Methylmalonate semialdehyde | cytosol | 1.1.1.35 | WP_046740836.1 | -
Acetolactate synthase | H+ + 2 Pyruvate -> (S)-2-Acetolactate + CO2 | cytosol | 2.2.1.6 | WP_046741550.1 and WP_046741551.1 | -
Ketol-acid reductoisomerase (2,3-dihydroxy-3-methylbutanoate) | (R)-2,3-Dihydroxy-3-methylbutanoate + NADP+ <-> (S)-2-Acetolactate + H+ + NADPH | cytosol | 1.1.1.86 | WP_046741552.1 | -
Acyl CoA dehydrogenase  isobutyryl CoA | O2 + 2 Isobutyryl-CoA -> 2 H2O + 2 2-Methylprop-2-enoyl-CoA | cytosol | 1.3.99.2 | WP_046740303.1 or WP_046740834.1 | -
Dihydroxy-acid dehydratase (2,3-dihydroxy-3-methylbutanoate) | (R)-2,3-Dihydroxy-3-methylbutanoate -> 3-Methyl-2-oxobutanoate + H2O | cytosol | 4.2.1.9 | WP_046741912.1 or WP_046742521.1 | -
2-isopropylmalate synthase | 3-Methyl-2-oxobutanoate + Acetyl-CoA + H2O -> 3-Carboxy-3-hydroxy-4-methylpentanoate + CoA + H+ | cytosol | 2.3.3.13 | WP_046742707.1 | -
2-isopropylmalate hydratase | 2-Isopropylmaleate + H2O <-> 3-Carboxy-3-hydroxy-4-methylpentanoate | cytosol | 4.2.1.33 | WP_046741579.1 or (WP_046741579.1 and WP_046741580.1) or (WP_046741579.1 and WP_046741846.1) or (WP_046741846.1 and WP_046741847.1) | -
Valine transaminase | 2-Oxoglutarate + L-Valine <-> 3-Methyl-2-oxobutanoate + L-Glutamate | cytosol | 2.6.1.6 | WP_046741268.1 | -
Isoleucine transaminase | 2-Oxoglutarate + L-Isoleucine <-> (S)-3-Methyl-2-oxopentanoate + L-Glutamate | cytosol | 2.6.1.42 | WP_046741268.1 | -
Leucine transaminase | 2-Oxoglutarate + L-Leucine <-> 4-Methyl-2-oxopentanoate + L-Glutamate | cytosol | 2.6.1.67 | WP_046741268.1 | -
Leucine transaminase (irreversible) | 4-Methyl-2-oxopentanoate + L-Glutamate -> 2-Oxoglutarate + L-Leucine | cytosol | 2.6.1.67 | WP_046741492.1 | -
3-isopropylmalate dehydrogenase | 3-Carboxy-2-hydroxy-4-methylpentanoate + NAD+ -> 3-Carboxy-4-methyl-2-oxopentanoate + H+ + NADH | cytosol | 1.1.1.85 | WP_046741322.1 | -
2-Oxo-4-methyl-3-carboxypentanoate decarboxylation | 3-Carboxy-4-methyl-2-oxopentanoate + H+ -> 4-Methyl-2-oxopentanoate + CO2 | cytosol | 1.1.1.85 | none (spontaneous) | -
3-isopropylmalate dehydratase | 3-Carboxy-2-hydroxy-4-methylpentanoate <-> 2-Isopropylmaleate + H2O | cytosol | 4.2.1.33 | WP_046741579.1 or (WP_046741579.1 and WP_046741580.1) or (WP_046741579.1 and WP_046741846.1) or (WP_046741846.1 and WP_046741847.1) | -
L-threonine deaminase | L-Threonine -> 2-Oxobutanoate + Ammonium | cytosol | 4.3.1.19 | WP_046740508.1 | -
2-aceto-2-hydroxybutanoate synthase | 2-Oxobutanoate + H+ + Pyruvate -> (S)-2-Aceto-2-hydroxybutanoate + CO2 | cytosol | 2.2.1.6 | WP_046741550.1 and WP_046741551.1 | -
Ketol-acid reductoisomerase (2-Acetolactate) | (S)-2-Aceto-2-hydroxybutanoate + H+ + NADPH <-> (R)-2,3-Dihydroxy-3-methylpentanoate + NADP+ | cytosol | 1.1.1.86 | WP_046741552.1 | -
Dihydroxy-acid dehydratase (2,3-dihydroxy-3-methylpentanoate) | (R)-2,3-Dihydroxy-3-methylpentanoate -> (S)-3-Methyl-2-oxopentanoate + H2O | cytosol | 4.2.1.9 | WP_046741912.1 or WP_046742521.1 | -

Subsystem: Valine, leucine, and isoleucine metabolism